One subsystem of EMBL GEMs Nonlabens sediminis NBRC 100970, a genome-scale metabolic model of Nonlabens sediminis NBRC 100970: 4 reactions and 1 gene.
The model file names no subsystems; reactions are grouped by the subsystem or pathway that their identifiers have in BiGG, VMH, KEGG or MetaCyc, so a group may be only a fragment of its pathway.

1. Ferredoxin NADPH linked hydrogenase
   2 H2 + NADP+ + Ferredoxin (oxidized form 4:2) <-> 3 H+ + NADPH + Ferredoxin (reduced form 4:2)  (cytosol)

2. Cytochrome-c oxidase (2 protons translocated) periplasm, EC 1.9.3.1
   4 H+ [cytosol] + 0.5 O2 [cytosol] + 2 Ferrocytochrome C [cytosol] -> H2O [cytosol] + 2 H+ [periplasm] + 2 Ferricytochrome c [cytosol]

3. Cytochrome b Cytochrome c electron transfer
   Ferrocytochrome c C42H53FeN8O6S2 + Ferricytochrome c <-> Ferricytochrome b + Ferrocytochrome C  (cytosol)
   Genes: WP_085774595.1

4. Cytochrome b Menaquinone oxidoreductase
   Menaquinol 8 [cytosol] + 2 Ferricytochrome b [cytosol] -> Menaquinone 8 [cytosol] + 2 H+ [periplasm] + 2 Ferrocytochrome c C42H53FeN8O6S2 [cytosol]

Subsystem: Energy Metabolism